CATH1
Organism: Gallus gallus

Receptors in cell-cell communication lists:
CMKLR1: listed by ConnectomeDB2025; inferred from the human pair; PMID 11015447